Integrated stress response (ISR) signaling pathway - Psychrobacter raelei
KEGG pathway prae04156
Organism: Psychrobacter raelei (Prokaryotes > Bacteria > other Gammaproteobacteria > Psychrobacter)
Derived from the reference map by orthology, which does not show that the pathway is active here.
Only part of this genome's gene assignments is listed here.
Class: Cellular Processes > Cell growth and death

[Genes]
- dnaK (MN210_16295): molecular chaperone DnaK [K04043]
- groL (MN210_04380): chaperonin GroEL [K04077; EC 5.6.1.7]
- htpG (MN210_03955): molecular chaperone HtpG [K04079]
